Glutathione metabolism in Fusarium nygamai

Class: Sulfur metabolism. Proteins placed by automatic annotation (unreviewed entries).

Member: glutathione gamma-glutamate hydrolase (EC 3.4.19.13); gamma-glutamyltransferase (EC 2.3.2.2). Genes: FNYG_05137 (A0A2K0WH73)
  glutathione + H2O = L-cysteinylglycine + L-glutamate [RHEA:28807]
  an N-terminal (5-L-glutamyl)-[peptide] + an alpha-amino acid = 5-L-glutamyl amino acid + an N-terminal L-alpha-aminoacyl-[peptide] [RHEA:23904]
  an S-substituted glutathione + H2O = an S-substituted L-cysteinylglycine + L-glutamate [RHEA:59468]
Member: glutathione gamma-glutamate hydrolase (EC 3.4.19.13); gamma-glutamyltransferase (EC 2.3.2.2). Genes: FNYG_01074 (A0A2K0WUQ1)
  an S-substituted glutathione + H2O = an S-substituted L-cysteinylglycine + L-glutamate [RHEA:59468]
  an N-terminal (5-L-glutamyl)-[peptide] + an alpha-amino acid = 5-L-glutamyl amino acid + an N-terminal L-alpha-aminoacyl-[peptide] [RHEA:23904]
  glutathione + H2O = L-cysteinylglycine + L-glutamate [RHEA:28807]
